Clusters of the STRING functional association network
Organism: Tilletiopsis washingtonensis

Mixed, incl. Zinc finger, HIT-type, and Aminotransferase class IV: FA09DRAFT_283287, FA09DRAFT_331178, FA09DRAFT_360918, FA09DRAFT_360109, FA09DRAFT_329416, FA09DRAFT_359359
Mixed, incl. Histidine triad (HIT) protein, and Nit1/2, carbon-nitrogen hydrolase domain: FA09DRAFT_302697, FA09DRAFT_283090, FA09DRAFT_340791, FA09DRAFT_339610, FA09DRAFT_283563
Ion channel regulatory protein UNC-93, and Oxidoreductase activity, acting on a sulfur group of donors, disulfide as acceptor: FA09DRAFT_332695, FA09DRAFT_331179, FA09DRAFT_329915, FA09DRAFT_330189, FA09DRAFT_358241
Retrograde transport, endosome to Golgi, and Response to oxidative stress: FA09DRAFT_313634, FA09DRAFT_362050, FA09DRAFT_312174, FA09DRAFT_225562, FA09DRAFT_336138, FA09DRAFT_327579
Mixed, incl. CRAL/TRIO, N-terminal domain superfamily, and LETM1/MDM38-like: FA09DRAFT_171056, FA09DRAFT_332421, FA09DRAFT_321384, FA09DRAFT_340466, FA09DRAFT_362006, FA09DRAFT_322343, FA09DRAFT_331693, FA09DRAFT_47595, FA09DRAFT_334464, FA09DRAFT_308145, FA09DRAFT_357233, FA09DRAFT_329187, FA09DRAFT_359804, FA09DRAFT_360028, FA09DRAFT_329026, FA09DRAFT_328715, FA09DRAFT_233642, FA09DRAFT_337863, FA09DRAFT_316491, FA09DRAFT_328790, FA09DRAFT_293020, FA09DRAFT_314898, FA09DRAFT_181866, FA09DRAFT_327288
Mixed, incl. CRAL/TRIO, N-terminal domain superfamily, and LETM1/MDM38-like: FA09DRAFT_171056, FA09DRAFT_321384, FA09DRAFT_340466, FA09DRAFT_362006, FA09DRAFT_322343, FA09DRAFT_47595, FA09DRAFT_334464, FA09DRAFT_308145, FA09DRAFT_357233, FA09DRAFT_329187, FA09DRAFT_359804, FA09DRAFT_360028, FA09DRAFT_328715, FA09DRAFT_233642, FA09DRAFT_316491, FA09DRAFT_328790, FA09DRAFT_314898, FA09DRAFT_181866, FA09DRAFT_327288
CRAL/TRIO, N-terminal domain superfamily, and LETM1/MDM38-like: FA09DRAFT_322343, FA09DRAFT_47595, FA09DRAFT_334464, FA09DRAFT_308145, FA09DRAFT_357233, FA09DRAFT_329187, FA09DRAFT_360028, FA09DRAFT_233642, FA09DRAFT_316491, FA09DRAFT_314898
LETM1/MDM38-like, and CRAL/TRIO, N-terminal domain: FA09DRAFT_322343, FA09DRAFT_334464, FA09DRAFT_308145, FA09DRAFT_357233, FA09DRAFT_329187
TBC/RABGAPs, and SH3 domain: FA09DRAFT_321384, FA09DRAFT_340466, FA09DRAFT_362006, FA09DRAFT_181866, FA09DRAFT_327288
tRNA splicing, via endonucleolytic cleavage and ligation: FA09DRAFT_332930, FA09DRAFT_311863, FA09DRAFT_329225, FA09DRAFT_359571, FA09DRAFT_335750
RMND1/Sif2-Sif3/Mrx10, DUF155, and Damage-control phosphatase ARMT1: FA09DRAFT_341933, FA09DRAFT_346743, FA09DRAFT_319253, FA09DRAFT_339771, FA09DRAFT_336810
Cross-presentation of soluble exogenous antigens (endosomes), and Protein neddylation: FA09DRAFT_332877, FA09DRAFT_332605, FA09DRAFT_332604, FA09DRAFT_332745, FA09DRAFT_332130, FA09DRAFT_322564, FA09DRAFT_322501, FA09DRAFT_332342, FA09DRAFT_332210, FA09DRAFT_289422, FA09DRAFT_331252, FA09DRAFT_287386, FA09DRAFT_331847, FA09DRAFT_331881, FA09DRAFT_331250, FA09DRAFT_320893, FA09DRAFT_330695, FA09DRAFT_299009, FA09DRAFT_339444, FA09DRAFT_343375, FA09DRAFT_329835, FA09DRAFT_318512, FA09DRAFT_297158, FA09DRAFT_345600, FA09DRAFT_360485, FA09DRAFT_330650, FA09DRAFT_343469, FA09DRAFT_359765, FA09DRAFT_345693, FA09DRAFT_329279, FA09DRAFT_328717, FA09DRAFT_342802, FA09DRAFT_295292, FA09DRAFT_338639, FA09DRAFT_328505, FA09DRAFT_328145, FA09DRAFT_329373, FA09DRAFT_328640, FA09DRAFT_328578, FA09DRAFT_329060, FA09DRAFT_303804, FA09DRAFT_328743, FA09DRAFT_328159, FA09DRAFT_294129, FA09DRAFT_327767, FA09DRAFT_315381, FA09DRAFT_305172, FA09DRAFT_357865
Cross-presentation of soluble exogenous antigens (endosomes): FA09DRAFT_332877, FA09DRAFT_332605, FA09DRAFT_332604, FA09DRAFT_332130, FA09DRAFT_322564, FA09DRAFT_322501, FA09DRAFT_332342, FA09DRAFT_332210, FA09DRAFT_289422, FA09DRAFT_331252, FA09DRAFT_287386, FA09DRAFT_331847, FA09DRAFT_331250, FA09DRAFT_320893, FA09DRAFT_330695, FA09DRAFT_299009, FA09DRAFT_339444, FA09DRAFT_318512, FA09DRAFT_297158, FA09DRAFT_345600, FA09DRAFT_330650, FA09DRAFT_343469, FA09DRAFT_359765, FA09DRAFT_345693, FA09DRAFT_329279, FA09DRAFT_328717, FA09DRAFT_342802, FA09DRAFT_295292, FA09DRAFT_338639, FA09DRAFT_328505, FA09DRAFT_328145, FA09DRAFT_329373, FA09DRAFT_328640, FA09DRAFT_328578, FA09DRAFT_329060, FA09DRAFT_303804, FA09DRAFT_328743, FA09DRAFT_328159, FA09DRAFT_294129, FA09DRAFT_315381, FA09DRAFT_305172, FA09DRAFT_357865
Mixed, incl. S-adenosyl-L-methionine transport, and Regulation of heme biosynthetic process: FA09DRAFT_342032, FA09DRAFT_362392, FA09DRAFT_339711, FA09DRAFT_330788, FA09DRAFT_331202, FA09DRAFT_330903, FA09DRAFT_46747, FA09DRAFT_334111, FA09DRAFT_343192, FA09DRAFT_338068, FA09DRAFT_329372, FA09DRAFT_289400, FA09DRAFT_337608, FA09DRAFT_314881, FA09DRAFT_304815
Mixed, incl. Regulation of heme biosynthetic process, and UPF0658 Golgi apparatus membrane protein: FA09DRAFT_339711, FA09DRAFT_330788, FA09DRAFT_334111, FA09DRAFT_343192, FA09DRAFT_338068, FA09DRAFT_329372, FA09DRAFT_304815
Mixed, incl. S-adenosyl-L-methionine transport, and Vitamin transport: FA09DRAFT_362392, FA09DRAFT_331202, FA09DRAFT_330903, FA09DRAFT_46747, FA09DRAFT_289400, FA09DRAFT_337608
Mixed, incl. Magnesium ion transport, and Lipid droplet formation: FA09DRAFT_335606, FA09DRAFT_301711, FA09DRAFT_341790, FA09DRAFT_331608, SEY1, FA09DRAFT_361566, FA09DRAFT_76302, FA09DRAFT_339383, FA09DRAFT_330139, FA09DRAFT_329799, FA09DRAFT_329384, FA09DRAFT_297298, FA09DRAFT_329470, FA09DRAFT_329346, FA09DRAFT_328963, FA09DRAFT_358692, FA09DRAFT_328300, FA09DRAFT_328518, FA09DRAFT_328122, FA09DRAFT_358654, FA09DRAFT_328882, FA09DRAFT_327064, FA09DRAFT_327911, FA09DRAFT_336345
Mixed, incl. Lipid droplet formation, and TB2/DP1, HVA22 family: FA09DRAFT_335606, FA09DRAFT_301711, FA09DRAFT_331608, SEY1, FA09DRAFT_361566, FA09DRAFT_76302, FA09DRAFT_339383, FA09DRAFT_329799, FA09DRAFT_297298, FA09DRAFT_329346, FA09DRAFT_328963, FA09DRAFT_328300, FA09DRAFT_328518, FA09DRAFT_328122, FA09DRAFT_358654, FA09DRAFT_327911, FA09DRAFT_336345
Cross-presentation of soluble exogenous antigens (endosomes): FA09DRAFT_332877, FA09DRAFT_332605, FA09DRAFT_332604, FA09DRAFT_332130, FA09DRAFT_322564, FA09DRAFT_322501, FA09DRAFT_332342, FA09DRAFT_332210, FA09DRAFT_331252, FA09DRAFT_287386, FA09DRAFT_331847, FA09DRAFT_331250, FA09DRAFT_320893, FA09DRAFT_330695, FA09DRAFT_299009, FA09DRAFT_318512, FA09DRAFT_297158, FA09DRAFT_345600, FA09DRAFT_343469, FA09DRAFT_345693, FA09DRAFT_329279, FA09DRAFT_328717, FA09DRAFT_342802, FA09DRAFT_338639, FA09DRAFT_328505, FA09DRAFT_328145, FA09DRAFT_329373, FA09DRAFT_328640, FA09DRAFT_328578, FA09DRAFT_329060, FA09DRAFT_303804, FA09DRAFT_328743, FA09DRAFT_328159, FA09DRAFT_294129, FA09DRAFT_315381, FA09DRAFT_305172, FA09DRAFT_357865
Mixed, incl. Lipid droplet formation, and TB2/DP1, HVA22 family: FA09DRAFT_301711, FA09DRAFT_331608, SEY1, FA09DRAFT_361566, FA09DRAFT_339383, FA09DRAFT_297298, FA09DRAFT_329346, FA09DRAFT_328300, FA09DRAFT_328518, FA09DRAFT_328122, FA09DRAFT_358654, FA09DRAFT_327911
Mixed, incl. TB2/DP1, HVA22 family, and Endoplasmic reticulum tubular network organization: FA09DRAFT_361566, FA09DRAFT_339383, FA09DRAFT_297298, FA09DRAFT_328300, FA09DRAFT_358654, FA09DRAFT_327911
Mixed, incl. Ceramide binding, and Magnesium transporter NIPA: FA09DRAFT_341790, FA09DRAFT_329384, FA09DRAFT_329470, FA09DRAFT_358692, FA09DRAFT_328882
Mixed, incl. Proteolipid membrane potential modulator, and Sporocarp development: FA09DRAFT_341544, FA09DRAFT_332221, FA09DRAFT_341367, FA09DRAFT_362510, FA09DRAFT_331695, FA09DRAFT_330876, FA09DRAFT_330216, FA09DRAFT_339175, FA09DRAFT_359281, FA09DRAFT_316056, FA09DRAFT_317141, FA09DRAFT_294386, FA09DRAFT_328766, FA09DRAFT_357920
Mixed, incl. Sporocarp development, and Proteolipid membrane potential modulator: FA09DRAFT_331695, FA09DRAFT_330876, FA09DRAFT_330216, FA09DRAFT_359281, FA09DRAFT_294386
Proteasome complex: FA09DRAFT_332877, FA09DRAFT_332605, FA09DRAFT_332604, FA09DRAFT_322564, FA09DRAFT_332342, FA09DRAFT_332210, FA09DRAFT_331252, FA09DRAFT_287386, FA09DRAFT_331847, FA09DRAFT_331250, FA09DRAFT_320893, FA09DRAFT_330695, FA09DRAFT_299009, FA09DRAFT_318512, FA09DRAFT_297158, FA09DRAFT_345600, FA09DRAFT_329279, FA09DRAFT_328717, FA09DRAFT_342802, FA09DRAFT_338639, FA09DRAFT_328505, FA09DRAFT_328145, FA09DRAFT_329373, FA09DRAFT_328640, FA09DRAFT_328578, FA09DRAFT_329060, FA09DRAFT_303804, FA09DRAFT_328743, FA09DRAFT_328159, FA09DRAFT_294129, FA09DRAFT_315381, FA09DRAFT_357865
Proteasome regulatory particle: FA09DRAFT_332604, FA09DRAFT_332210, FA09DRAFT_287386, FA09DRAFT_331250, FA09DRAFT_330695, FA09DRAFT_299009, FA09DRAFT_329279, FA09DRAFT_342802, FA09DRAFT_338639, FA09DRAFT_328505, FA09DRAFT_328145, FA09DRAFT_328640, FA09DRAFT_328578, FA09DRAFT_329060, FA09DRAFT_303804, FA09DRAFT_294129, FA09DRAFT_357865
Mixed, incl. Phosphatidic acid binding, and Protein secretion: FA09DRAFT_341544, FA09DRAFT_332221, FA09DRAFT_341367, FA09DRAFT_362510, FA09DRAFT_339175, FA09DRAFT_316056
Mixed, incl. Ovarian tumor domain proteases, and Broad-Complex, Tramtrack and Bric a brac: FA09DRAFT_332356, FA09DRAFT_331708, FA09DRAFT_331748, FA09DRAFT_331308, FA09DRAFT_331376, FA09DRAFT_361592, FA09DRAFT_321438, FA09DRAFT_331269, FA09DRAFT_297647, FA09DRAFT_338404, FA09DRAFT_329454, FA09DRAFT_328333
Ovarian tumor domain proteases, and Broad-Complex, Tramtrack and Bric a brac: FA09DRAFT_332356, FA09DRAFT_331708, FA09DRAFT_331376, FA09DRAFT_361592, FA09DRAFT_328333
Proteasome regulatory particle: FA09DRAFT_332604, FA09DRAFT_331250, FA09DRAFT_330695, FA09DRAFT_299009, FA09DRAFT_329279, FA09DRAFT_338639, FA09DRAFT_328505, FA09DRAFT_328145, FA09DRAFT_328640, FA09DRAFT_329060, FA09DRAFT_294129, FA09DRAFT_357865
Proteasome regulatory particle: FA09DRAFT_331250, FA09DRAFT_329279, FA09DRAFT_338639, FA09DRAFT_328505, FA09DRAFT_328145, FA09DRAFT_328640, FA09DRAFT_329060
Proteasomal ATPase OB C-terminal domain, and 26S proteasome subunit RPN7: FA09DRAFT_332604, FA09DRAFT_330695, FA09DRAFT_299009, FA09DRAFT_294129, FA09DRAFT_357865
Proteasome subunit: FA09DRAFT_332877, FA09DRAFT_332605, FA09DRAFT_322564, FA09DRAFT_332342, FA09DRAFT_331252, FA09DRAFT_331847, FA09DRAFT_320893, FA09DRAFT_318512, FA09DRAFT_297158, FA09DRAFT_345600, FA09DRAFT_328717, FA09DRAFT_329373, FA09DRAFT_328743, FA09DRAFT_328159, FA09DRAFT_315381
Threonine protease: FA09DRAFT_332877, FA09DRAFT_332342, FA09DRAFT_331252, FA09DRAFT_331847, FA09DRAFT_320893, FA09DRAFT_318512, FA09DRAFT_345600, FA09DRAFT_328717, FA09DRAFT_329373
Proteasome subunit, and 26S Proteasome non-ATPase regulatory subunit 12/COP9 signalosome complex subunit 4: FA09DRAFT_332605, FA09DRAFT_322564, FA09DRAFT_297158, FA09DRAFT_328743, FA09DRAFT_328159, FA09DRAFT_315381
Protein neddylation, and deNEDDylase activity: FA09DRAFT_332745, FA09DRAFT_331881, FA09DRAFT_343375, FA09DRAFT_329835, FA09DRAFT_360485
Neddylation, and SCF ubiquitin ligase complex: FA09DRAFT_332555, FA09DRAFT_353779, FA09DRAFT_165940, FA09DRAFT_332350, FA09DRAFT_312931, FA09DRAFT_312156, FA09DRAFT_322049, FA09DRAFT_331938, FA09DRAFT_331703, FA09DRAFT_288012, FA09DRAFT_331528, FA09DRAFT_340819, FA09DRAFT_363160, FA09DRAFT_339755, FA09DRAFT_330953, FA09DRAFT_338501, FA09DRAFT_27150, FA09DRAFT_330398, FA09DRAFT_345849, FA09DRAFT_18178, FA09DRAFT_329362, FA09DRAFT_330585, FA09DRAFT_360439, FA09DRAFT_359037, FA09DRAFT_359165, FA09DRAFT_359435, FA09DRAFT_342567, FA09DRAFT_328236, FA09DRAFT_328138, FA09DRAFT_328664, FA09DRAFT_329153, FA09DRAFT_199187, FA09DRAFT_328875, FA09DRAFT_303399, FA09DRAFT_327182
Neddylation, and SCF ubiquitin ligase complex: FA09DRAFT_332555, FA09DRAFT_353779, FA09DRAFT_165940, FA09DRAFT_332350, FA09DRAFT_312931, FA09DRAFT_312156, FA09DRAFT_322049, FA09DRAFT_331938, FA09DRAFT_331703, FA09DRAFT_331528, FA09DRAFT_340819, FA09DRAFT_363160, FA09DRAFT_339755, FA09DRAFT_330953, FA09DRAFT_338501, FA09DRAFT_27150, FA09DRAFT_330398, FA09DRAFT_345849, FA09DRAFT_18178, FA09DRAFT_329362, FA09DRAFT_360439, FA09DRAFT_359037, FA09DRAFT_359165, FA09DRAFT_359435, FA09DRAFT_342567, FA09DRAFT_328236, FA09DRAFT_328138, FA09DRAFT_329153, FA09DRAFT_328875, FA09DRAFT_303399
COP9 signalosome, and Cul4-RING E3 ubiquitin ligase complex: FA09DRAFT_331938, FA09DRAFT_331703, FA09DRAFT_363160, FA09DRAFT_339755, FA09DRAFT_330398, FA09DRAFT_360439, FA09DRAFT_359037, FA09DRAFT_359435, FA09DRAFT_328236, FA09DRAFT_328138, FA09DRAFT_303399
COP9 signalosome: FA09DRAFT_331938, FA09DRAFT_331703, FA09DRAFT_363160, FA09DRAFT_339755, FA09DRAFT_330398, FA09DRAFT_359435
